Target: Slfn14
Organism: Mus musculus (translated from human by orthology)
Identifier: V9GXG1
Protein name: Protein SLFN14

Regulation collected from pathway and interaction resources:
- Foxp3 (Forkhead box protein P3) regulates transcription of Slfn14 [HTRIdb; PMID 20554955]